Lysine metabolism in Paeniclostridium sordellii W2946
Subsystem of AGORA2 Paeniclostridium sordellii W2946, a genome-scale metabolic model of Paeniclostridium sordellii W2946, version 2.01. It holds 5 reactions and 6 genes.
Reactions are grouped by the subsystem they have in other AGORA2 strains.

- H2O + N6-Acetyl-LL-2,6-diaminoheptanedioate <=> LL-2,6-Diaminoheptanedioate + Acetate in the cytoplasm. N-acetyl-L,L-diaminopimelate deacetylase (EC 3.5.1.47), encoded by Paeniclostridium_sordellii_W2946__.RAST.CDS.927 or Paeniclostridium_sordellii_W2946__.RAST.CDS.2831 or Paeniclostridium_sordellii_W2946__.RAST.CDS.1880.
- LL-2,6-Diaminoheptanedioate <=> meso-2,6-Diaminoheptanedioate in the cytoplasm. diaminopimelate epimerase (EC 5.1.1.7), encoded by Paeniclostridium_sordellii_W2946__.RAST.CDS.2485.
- L-2-Amino-6-oxopimelate => H2O + H+ + 2,3,4,5-Tetrahydrodipicolinate in the cytoplasm. L-2-Amino-6-oxopimelate conversion to 2,3,4,5-Tetrahydrodipicolinate (spontaneous), no gene assigned.
- L-lysine <=> (3S)-3,6-Diaminohexanoate in the cytoplasm. Lysine 2,3-aminomutase (EC 5.4.3.2), encoded by Paeniclostridium_sordellii_W2946__.RAST.CDS.235.
- H+ + L-lysine => 1,5-Diaminopentane + CO2 in the cytoplasm. lysine decarboxylase (EC 4.1.1.18), encoded by Paeniclostridium_sordellii_W2946__.RAST.CDS.1909.